Glycerophospholipid metabolism in Streptomyces scabiei 87.22

Class: Membrane lipid metabolism. Proteins placed by automatic annotation (unreviewed entries).

Member: glycerol-3-phosphate dehydrogenase [NAD(P)(+)] (EC 1.1.1.94); glycerol-3-phosphate dehydrogenase (NAD(+)) (EC 1.1.1.8). Genes: gpdA (SCAB_26541, C9Z3U2), gpsA (SCAB_79801, C9ZFX9)
  sn-glycerol 3-phosphate + NAD(+) = dihydroxyacetone phosphate + NADH + H(+) [RHEA:11092]
  sn-glycerol 3-phosphate + NADP(+) = dihydroxyacetone phosphate + NADPH + H(+) [RHEA:11096]
